Carbon fixation pathways in prokaryotes - Chryseobacterium gallinarum
KEGG pathway cgn00720
Organism: Chryseobacterium gallinarum (Prokaryotes > Bacteria > Bacteroidota > Chryseobacterium)
Projected from a reference pathway through KEGG orthologs, so not all of it need apply to this organism.
Class: Metabolism > Energy metabolism

## Reductive citrate cycle (Arnon-Buchanan cycle) (module M00173, partly present)
Step 1: Acetyl-CoA => Pyruvate. Reaction R01196 or R10866. No gene is listed for this step.
Step 2: Pyruvate => Phosphoenolpyruvate. Reaction R00199 or R00206. No gene is listed for this step.
Step 3: Phosphoenolpyruvate => Oxaloacetate. Orthophosphate + Oxaloacetate <=> H2O + Phosphoenolpyruvate + CO2 (R00345, EC 4.1.1.31). Catalysed by phosphoenolpyruvate carboxylase: OK18_15490.
Step 4: Oxaloacetate => (S)-Malate. (S)-Malate + NAD+ <=> Oxaloacetate + NADH + H+ (R00342, EC 1.1.1.37). Catalysed by malate dehydrogenase: OK18_02195.
Step 5: (S)-Malate <=> Fumarate. (S)-Malate <=> Fumarate + H2O (R01082, EC 4.2.1.2). Catalysed by fumarate hydratase, class I: OK18_06790; fumarate hydratase, class II: fumC (OK18_06795).
Step 6: Fumarate <=> Succinate. Quinone + Succinate <=> Hydroquinone + Fumarate (R02164, EC 1.3.5.1). Catalysed by succinate dehydrogenase flavoprotein subunit: sdhA (OK18_02225), sdhA (OK18_05270); succinate dehydrogenase iron-sulfur subunit: OK18_02230, OK18_05265, OK18_19785; succinate dehydrogenase cytochrome b subunit: OK18_02220, OK18_05275.
Step 7: Succinate => Succinyl-CoA. ATP + Succinate + CoA <=> ADP + Orthophosphate + Succinyl-CoA (R00405, EC 6.2.1.5). Catalysed by succinyl-CoA synthetase alpha subunit: OK18_02495; succinyl-CoA synthetase beta subunit: sucC (OK18_03790).
Step 8: Succinyl-CoA => 2-Oxoglutarate. Reaction R01197. No gene is listed for this step.
Step 9: 2-Oxoglutarate => Isocitrate. Isocitrate + NADP+ <=> 2-Oxoglutarate + CO2 + NADPH + H+ (R00267, EC 1.1.1.42). Catalysed by isocitrate dehydrogenase: OK18_20080.
Step 10: Isocitrate => cis-Aconitate. Isocitrate <=> cis-Aconitate + H2O (R01900, EC 4.2.1.3). Catalysed by aconitate hydratase 2 / 2-methylisocitrate dehydratase: OK18_06445; aconitate hydratase A / 2-methylisocitrate dehydratase: OK18_06450.
Step 11: cis-Aconitate => Citrate. Citrate <=> cis-Aconitate + H2O (R01325, EC 4.2.1.3). Catalysed by aconitate hydratase 2 / 2-methylisocitrate dehydratase: OK18_06445; aconitate hydratase A / 2-methylisocitrate dehydratase: OK18_06450.
Step 12: Citrate => (3S)-Citryl-CoA. Reaction R01322. No gene is listed for this step.
Step 13: (3S)-Citryl-CoA => Oxaloacetate + Acetyl-CoA. Reaction R00354. No gene is listed for this step.

## Further reactions
- Acetyl-CoA => Malonyl-CoA. ATP + Acetyl-CoA + HCO3- <=> ADP + Orthophosphate + Malonyl-CoA (R00742, EC 6.4.1.2). Catalysed by acetyl-CoA carboxylase, biotin carboxylase subunit: OK18_05565; acetyl-CoA carboxylase carboxyl transferase subunit alpha: OK18_05640; acetyl-CoA carboxylase carboxyl transferase subunit beta: OK18_08010; acetyl-CoA carboxylase biotin carboxyl carrier protein: OK18_05560.
- (S)-Methylmalonyl-CoA => (R)-Methylmalonyl-CoA. (R)-Methylmalonyl-CoA <=> (S)-Methylmalonyl-CoA (R02765, EC 5.1.99.1). Catalysed by methylmalonyl-CoA/ethylmalonyl-CoA epimerase: OK18_11570.
- (R)-Methylmalonyl-CoA <=> Succinyl-CoA (R00833, EC 5.4.99.2). Catalysed by methylmalonyl-CoA mutase: OK18_06750, OK18_18620.
- Acetoacetyl-CoA => Acetyl-CoA. 2 Acetyl-CoA <=> CoA + Acetoacetyl-CoA (R00238, EC 2.3.1.9). Catalysed by acetyl-CoA C-acetyltransferase: OK18_08980, OK18_18535.
- 10-Formyltetrahydrofolate => 5,10-Methenyltetrahydrofolate. 5,10-Methenyltetrahydrofolate + H2O <=> 10-Formyltetrahydrofolate + H+ (R01655, EC 3.5.4.9). Catalysed by methylenetetrahydrofolate dehydrogenase (NADP+) / methenyltetrahydrofolate cyclohydrolase: OK18_06650.
- 5,10-Methenyltetrahydrofolate => 5,10-Methylenetetrahydrofolate. 5,10-Methylenetetrahydrofolate + NADP+ <=> 5,10-Methenyltetrahydrofolate + NADPH (R01220, EC 1.5.1.5). Catalysed by methylenetetrahydrofolate dehydrogenase (NADP+) / methenyltetrahydrofolate cyclohydrolase: OK18_06650.
- 5,10-Methylenetetrahydrofolate => 5-Methyltetrahydrofolate. 5-Methyltetrahydrofolate + NAD+ <=> 5,10-Methylenetetrahydrofolate + NADH + H+ (R07168, EC 1.5.1.54). Catalysed by methylenetetrahydrofolate reductase (NADH): OK18_10435.
- Acetate => Acetyl-CoA. ATP + Acetate + CoA <=> AMP + Diphosphate + Acetyl-CoA (R00235, EC 6.2.1.1). Catalysed by acetyl-CoA synthetase: OK18_15645.
